Pathway: Starch and sucrose metabolism - Pragia fontium
KEGG pathway pfq00500
Organism: Pragia fontium (Prokaryotes > Bacteria > Enterobacteria > Pragia)
Derived from the reference map by orthology, which does not show that the pathway is active here.
Class: Metabolism > Carbohydrate metabolism

## Glycogen biosynthesis, glucose-1P => glycogen/starch (module M00854, complete in this genome)
Step 1: D-Glucose 1-phosphate => UDP-glucose. UTP + D-Glucose 1-phosphate <=> Diphosphate + UDP-glucose (R00289, EC 2.7.7.9). Catalysed by UTP--glucose-1-phosphate uridylyltransferase: QQ39_11180.
Step 2: UDP-glucose => Amylose. Reaction R00292. No gene is listed for this step.
Step 3: From the substrate of step 1: D-Glucose 1-phosphate => ADP-glucose. ATP + D-Glucose 1-phosphate <=> Diphosphate + ADP-glucose (R00948, EC 2.7.7.27). Catalysed by glucose-1-phosphate adenylyltransferase: glgC (QQ39_07665).
Step 4: ADP-glucose => Amylose. ADP-glucose + Amylose <=> ADP + Amylose (R02421, EC 2.4.1.21). Catalysed by starch synthase: glgA (QQ39_07660).
Step 5: Amylose <=> Starch (R02110, EC 2.4.1.18). Catalysed by 1,4-alpha-glucan branching enzyme: QQ39_07675.

## Glycogen degradation, glycogen => glucose-6P (module M00855, complete in this genome)
Step 1: Starch => D-Glucose 1-phosphate. Starch + Orthophosphate <=> Amylose + D-Glucose 1-phosphate (R02111, EC 2.4.1.1). Catalysed by glycogen phosphorylase: QQ39_07655; 4-alpha-glucanotransferase: malQ (QQ39_07650); glycogen debranching enzyme: QQ39_07670.
Step 2: D-Glucose 1-phosphate <=> D-Glucose 6-phosphate (R08639, EC 5.4.2.2). Catalysed by phosphoglucomutase: QQ39_07205.

## Further reactions
- D-Glucose 6-phosphate <=> D-Fructose 6-phosphate (R00771, EC 5.3.1.9). Catalysed by glucose-6-phosphate isomerase: pgi (QQ39_15745).
- alpha,alpha-Trehalose => alpha,alpha'-Trehalose 6-phosphate. alpha,alpha-Trehalose + Protein N(pi)-phospho-L-histidine <=> alpha,alpha'-Trehalose 6-phosphate + Protein histidine (R02780, EC 2.7.1.201). Catalysed by sugar PTS system EIIA component: QQ39_13075.
- Cellobiose => D-Glucose. Cellobiose + H2O <=> 2 D-Glucose (R00306, EC 3.2.1.21). Catalysed by beta-glucosidase: QQ39_09090.
- 6-Phospho-beta-D-glucosyl-(1,4)-D-glucose => D-Glucose 6-phosphate + D-Glucose. 6-Phospho-beta-D-glucosyl-(1,4)-D-glucose + H2O <=> D-Glucose + D-Glucose 6-phosphate (R00839, EC 3.2.1.86). Catalysed by 6-phospho-beta-glucosidase: QQ39_05710.
- Cellodextrin => Cellobiose + D-Glucose. Cellodextrin + (n-2) H2O <=> (n-2) D-Glucose + Cellobiose (R02887, EC 3.2.1.21). Catalysed by beta-glucosidase: QQ39_09090.
- Maltose => D-Glucose. Maltose + H2O <=> 2 D-Glucose (R00028, EC 3.2.1.20). Catalysed by alpha-glucosidase: QQ39_02760.
- Maltose => Maltose 6'-phosphate. Protein N(pi)-phospho-L-histidine + Maltose <=> Protein histidine + Maltose 6'-phosphate (R04111, EC 2.7.1.208). Catalysed by sugar PTS system EIIA component: QQ39_13075.
- Maltose => D-Glucose + Amylose. Amylose + n D-Glucose <=> n Maltose (R05196, EC 2.4.1.25). Catalysed by 4-alpha-glucanotransferase: malQ.
- Sucrose => D-Glucose + D-Fructose. Sucrose + H2O <=> D-Fructose + D-Glucose (R00801, EC 3.2.1.20). Catalysed by alpha-glucosidase: QQ39_02760.
- D-Fructose => D-Fructose 6-phosphate. ATP + D-Fructose <=> ADP + D-Fructose 6-phosphate (R00760, EC 2.7.1.4). Catalysed by fructokinase: QQ39_05475.
- beta-D-Glucoside => D-Glucose. beta-D-Glucoside + H2O <=> D-Glucose + ROH (R03527, EC 3.2.1.21). Catalysed by beta-glucosidase: QQ39_09090.

## Modules complete in this genome
- Glycogen degradation, glycogen => glucose-6P (M00855)
- Glycogen biosynthesis, glucose-1P => glycogen/starch (M00854)
